Multi-process regulation > calcium-dependent signalling > calcium sensor and kinase (CPK)
Trifolium pratense, MapMan bin assignment (PLAZA 5.0)

Identifier: 27.7.4
Parent bin: Multi-process regulation > calcium-dependent signalling

Genes assigned to this bin (17):
TPR.G18635 TPR.G7805 TPR.G34800 TPR.G18198 TPR.G1226 TPR.G34446 TPR.G21231 TPR.G3387 TPR.G19816 TPR.G34252 TPR.G37033 TPR.G3739 TPR.G26400 TPR.G12890 TPR.G6691 TPR.G38370 TPR.G8820
